# Protein translocation > endoplasmic reticulum > GET post-translational insertion system > GET4-GET5 scaffold subcomplex > component SGT2

Organism: Avicennia marina
Source: MapMan bin assignment (PLAZA 5.0)

Genes assigned to this bin (1):
- MSTRG.1445

Identifier: 23.3.2.3.2
Parent bin: Protein translocation > endoplasmic reticulum > GET post-translational insertion system > GET4-GET5 scaffold subcomplex
